Organism: Psychrobacter pasteurii. Proteins placed by automatic annotation (unreviewed entries).

Member: apolipoprotein N-acyltransferase (EC 2.3.1.269). Genes: lnt_1 (A1019T_01365, A0A1R4EFX8), lnt_2 (A1019T_02334, A0A1R4EIR0)
  N-terminal S-1,2-diacyl-sn-glyceryl-L-cysteinyl-[lipoprotein] + a glycerophospholipid = N-acyl-S-1,2-diacyl-sn-glyceryl-L-cysteinyl-[lipoprotein] + a 2-acyl-sn-glycero-3-phospholipid + H(+) [RHEA:48228]

Pathway: lipoprotein biosynthesis (N-acyl transfer) (protein modification) in Psychrobacter pasteurii.
